Glycosphingolipid biosynthesis - ganglio series - Hydra vulgaris (swiftwater hydra)
KEGG pathway hmg00604
Organism: Hydra vulgaris (swiftwater hydra) (Eukaryotes > Animals > other Eumetazoa > Cnidarians)
Projected from a reference pathway through KEGG orthologs, so not all of it need apply to this organism.
Class: Metabolism > Glycan biosynthesis and metabolism

## Reactions
- GM1 => GM2. GM1 + H2O <=> GM2 + D-Galactose (R06010, EC 3.2.1.23). Catalysed by beta-galactosidase: LOC100197858 (100197858), LOC100206696 (100206696).
- GM2 => GM3. GM2 + H2O <=> GM3 + N-Acetyl-D-galactosamine (R06004, EC 3.2.1.52). Catalysed by hexosaminidase: LOC100201147 (100201147), LOC100205795 (100205795), LOC100207986 (100207986), LOC100213691 (100213691).

## Other genes on the map
- LOC100198553 (100198553): acetyl-coenzyme A transporter 1 isoform X1 [K03372; EC 2.3.1.-]
- LOC100212191 (100212191): acetyl-coenzyme A transporter 1 isoform X1 [K03372; EC 2.3.1.-]
